A KEGG organism pathway
Organism: Halobacillus shinanisalinarum (Prokaryotes > Bacteria > Bacilli > Halobacillus)
Derived from the reference map by orthology, which does not show that the pathway is active here.

[Reaction sequence 1 (genes listed for only part of it)]
1. D-Glyceraldehyde 3-phosphate + Pyruvate <=> 1-Deoxy-D-xylulose 5-phosphate. Pyruvate + D-Glyceraldehyde 3-phosphate <=> 1-Deoxy-D-xylulose 5-phosphate + CO2 (R05636, EC 2.2.1.7). Catalysed by 1-deoxy-D-xylulose-5-phosphate synthase: dxs (MUO14_01430).
2. 1-Deoxy-D-xylulose 5-phosphate => 2-C-Methyl-D-erythritol 4-phosphate. Reaction R05688. No gene is listed for this step.
3. 2-C-Methyl-D-erythritol 4-phosphate => 4-(Cytidine 5'-diphospho)-2-C-methyl-D-erythritol. 2-C-Methyl-D-erythritol 4-phosphate + CTP <=> 4-(Cytidine 5'-diphospho)-2-C-methyl-D-erythritol + Diphosphate (R05633, EC 2.7.7.60). Catalysed by 2-C-methyl-D-erythritol 4-phosphate cytidylyltransferase / 2-C-methyl-D-erythritol 2,4-cyclodiphosphate synthase: ispF (MUO14_12400).
4. 4-(Cytidine 5'-diphospho)-2-C-methyl-D-erythritol => 2-Phospho-4-(cytidine 5'-diphospho)-2-C-methyl-D-erythritol. 4-(Cytidine 5'-diphospho)-2-C-methyl-D-erythritol + ATP <=> 2-Phospho-4-(cytidine 5'-diphospho)-2-C-methyl-D-erythritol + ADP (R05634, EC 2.7.1.148). Catalysed by 4-diphosphocytidyl-2-C-methyl-D-erythritol kinase: ispE (MUO14_12110).
5. 2-Phospho-4-(cytidine 5'-diphospho)-2-C-methyl-D-erythritol => 2-C-Methyl-D-erythritol 2,4-cyclodiphosphate. 2-Phospho-4-(cytidine 5'-diphospho)-2-C-methyl-D-erythritol <=> 2-C-Methyl-D-erythritol 2,4-cyclodiphosphate + CMP (R05637, EC 4.6.1.12). Catalysed by 2-C-methyl-D-erythritol 4-phosphate cytidylyltransferase / 2-C-methyl-D-erythritol 2,4-cyclodiphosphate synthase: ispF.
6. 2-C-Methyl-D-erythritol 2,4-cyclodiphosphate => 1-Hydroxy-2-methyl-2-butenyl 4-diphosphate. 2-C-Methyl-D-erythritol 2,4-cyclodiphosphate + 2 Reduced ferredoxin <=> 1-Hydroxy-2-methyl-2-butenyl 4-diphosphate + H2O + 2 Oxidized ferredoxin (R08689, EC 1.17.7.1). Catalysed by (E)-4-hydroxy-3-methylbut-2-enyl-diphosphate synthase: ispG (MUO14_01805). Alternatively: 1-Hydroxy-2-methyl-2-butenyl 4-diphosphate + H2O + Oxidized flavodoxin <=> 2-C-Methyl-D-erythritol 2,4-cyclodiphosphate + Reduced flavodoxin (R10859, EC 1.17.7.3). Catalysed by (E)-4-hydroxy-3-methylbut-2-enyl-diphosphate synthase: ispG.
7. 1-Hydroxy-2-methyl-2-butenyl 4-diphosphate => Isopentenyl diphosphate. 1-Hydroxy-2-methyl-2-butenyl 4-diphosphate + 2 Reduced ferredoxin + 2 H+ <=> Isopentenyl diphosphate + 2 Oxidized ferredoxin + H2O (R05884, EC 1.17.7.4). Catalysed by 4-hydroxy-3-methylbut-2-en-1-yl diphosphate reductase: MUO14_01835.
8. Isopentenyl diphosphate <=> Dimethylallyl diphosphate. Reaction R01123. No gene is listed for this step.

[Reaction sequence 2]
1. Dimethylallyl diphosphate + Isopentenyl diphosphate => Geranyl diphosphate. Dimethylallyl diphosphate + Isopentenyl diphosphate <=> Diphosphate + Geranyl diphosphate (R01658, EC 2.5.1.1). Catalysed by geranylgeranyl diphosphate synthase, type II: MUO14_01440.
2. Geranyl diphosphate + Isopentenyl diphosphate => trans,trans-Farnesyl diphosphate. Geranyl diphosphate + Isopentenyl diphosphate <=> Diphosphate + trans,trans-Farnesyl diphosphate (R02003, EC 2.5.1.10). Catalysed by geranylgeranyl diphosphate synthase, type II: MUO14_01440.
3. trans,trans-Farnesyl diphosphate + Isopentenyl diphosphate => Geranylgeranyl diphosphate. trans,trans-Farnesyl diphosphate + Isopentenyl diphosphate <=> Diphosphate + Geranylgeranyl diphosphate (R02061, EC 2.5.1.29). Catalysed by geranylgeranyl diphosphate synthase, type II: MUO14_01440.

[Further reactions]
- Acetyl-CoA <=> Acetoacetyl-CoA. 2 Acetyl-CoA <=> CoA + Acetoacetyl-CoA (R00238, EC 2.3.1.9). Catalysed by acetyl-CoA C-acetyltransferase: MUO14_06510, MUO14_06645, MUO14_08700, MUO14_11045, MUO14_15780, MUO14_19420, MUO14_22715.
- 1-Hydroxy-2-methyl-2-butenyl 4-diphosphate => Dimethylallyl diphosphate. Dimethylallyl diphosphate + 2 Oxidized ferredoxin + H2O <=> 1-Hydroxy-2-methyl-2-butenyl 4-diphosphate + 2 Reduced ferredoxin + 2 H+ (R08210, EC 1.17.7.4). Catalysed by 4-hydroxy-3-methylbut-2-en-1-yl diphosphate reductase: MUO14_01835.
- trans,trans-Farnesyl diphosphate => di-trans,poly-cis-Undecaprenyl diphosphate. trans,trans-Farnesyl diphosphate + 8 Isopentenyl diphosphate <=> di-trans,poly-cis-Undecaprenyl diphosphate + 8 Diphosphate (R06447, EC 2.5.1.31). Catalysed by undecaprenyl diphosphate synthase: MUO14_23190.
- trans,trans-Farnesyl diphosphate => all-trans-Heptaprenyl diphosphate. trans,trans-Farnesyl diphosphate + 4 Isopentenyl diphosphate <=> all-trans-Heptaprenyl diphosphate + 4 Diphosphate (R09247, EC 2.5.1.30). Catalysed by heptaprenyl diphosphate synthase component 1: MUO14_00820; heptaprenyl diphosphate synthase component 2: hepT (MUO14_00810).

Name of this pathway: Terpenoid backbone biosynthesis - Halobacillus shinanisalinarum
KEGG pathway hshi00900
Class: Metabolism > Metabolism of terpenoids and polyketides
